Organism: Pisum sativum
Source: MapMan bin assignment (PLAZA 5.0)

Genes assigned to this bin (1):
- Psat5g102320

MapMan bin: RNA biosynthesis > RNA polymerase II-dependent transcription > transcription co-activation > TFIId complex > component TAF7
Identifier: 15.3.4.2.5
Parent bin: RNA biosynthesis > RNA polymerase II-dependent transcription > transcription co-activation > TFIId complex
